# Ribose Degradation (SMP0335261, PW340996)

Organism: Providencia alcalifaciens DSM 30120
Category: Metabolite Pathway / Metabolic
Propagated by homology from SMP0002114

## Reactions among these elements
1. β-D-ribofuranose <=> D-Ribose
2. D-Ribose + Adenosine triphosphate => D-Ribose 5-phosphate + Adenosine diphosphate; catalyst: Ribokinase, ribokinase

## Proteins
D-ribose pyranase; Ribokinase

## Genes in the diagram
rbsD, rbsK, PROVALCAL_00348, PROVALCAL_00349, PROVALCAL_00347

## Compounds and other labels in the diagram
Adenosine diphosphate; Adenosine triphosphate; Amino acid; D-Ribose; D-Ribose 5-phosphate; Hydrogen Ion; Phosphate; Protein; Water; β-D-ribofuranose; β-D-Ribopyranose

## Description
Escherichia coli can utilize the monosaccharide D-ribose as the sole source of carbon and energy for the cell. A high-affinity ABC transport system transports D-ribose into the cell as unphosphorylated beta-D-ribopyranose. Ribose pyranase converts between the furanose and pyranose forms of beta-D-ribose. D-ribofuranose converts between the alpha and beta anomers quickly and spontaneously. Ribokinase converts D-ribose to the pentose phosphate pathway intermediate, D-ribose 5-phosphate, which can enter the central metabolism pathways to meet the cells needs.